16S rRNA modification in Muribaculum intestinale YL27

Genome GCF_001688845.2 (Bacteroidota); 10 of 16 orthologous groups present.

- RsmA, 16S rRNA A1518 and A1519 N6-dimethyltransferase RsmA/KsgA/DIM1 (COG0030; EC 2.1.1.182): A4V02_RS11325 (WP_068961509.1, 273 aa)
  adenosine(1518)/adenosine(1519) in 16S rRNA + 4 S-adenosyl-L-methionine = N(6)-dimethyladenosine(1518)/N(6)-dimethyladenosine(1519) in 16S rRNA + 4 S-adenosyl-L-homocysteine + 4 H(+)
- RsmB, 16S rRNA C967 or C1407 C5-methylase, RsmB/RsmF family (COG0144; EC 2.1.1.176): A4V02_RS10545 (WP_068961372.1, 460 aa)
  cytidine(967) in 16S rRNA + S-adenosyl-L-methionine = 5-methylcytidine(967) in 16S rRNA + S-adenosyl-L-homocysteine + H(+)
- RsmD, 16S rRNA G966 N2-methylase RsmD (COG0742; EC 2.1.1.171): A4V02_RS13105 (WP_068961821.1, 192 aa)
  guanosine(966) in 16S rRNA + S-adenosyl-L-methionine = N(2)-methylguanosine(966) in 16S rRNA + S-adenosyl-L-homocysteine + H(+)
- RsmE, 16S rRNA U1498 N3-methylase RsmE (COG1385; EC 2.1.1.193): A4V02_RS08300 (WP_068961014.1, 241 aa)
  uridine(1498) in 16S rRNA + S-adenosyl-L-methionine = N(3)-methyluridine(1498) in 16S rRNA + S-adenosyl-L-homocysteine + H(+)
- RsmG, 16S rRNA G527 N7-methylase RsmG (COG0357; EC 2.1.1.170): A4V02_RS09465 (WP_068962101.1, 205 aa)
  guanosine(527) in 16S rRNA + S-adenosyl-L-methionine = N(7)-methylguanosine(527) in 16S rRNA + S-adenosyl-L-homocysteine
- RmsH, 16S rRNA C1402 N4-methylase RsmH (COG0275; EC 2.1.1.199): A4V02_RS11400 (WP_068961522.1, 302 aa)
  cytidine(1402) in 16S rRNA + S-adenosyl-L-methionine = N(4)-methylcytidine(1402) in 16S rRNA + S-adenosyl-L-homocysteine + H(+)
- RsmI, 16S rRNA C1402 (ribose-2'-O) methylase RsmI (COG0313; EC 2.1.1.198): A4V02_RS08910 (WP_068961112.1, 247 aa), A4V02_RS11460 (WP_068961532.1, 235 aa)
  cytidine(1402) in 16S rRNA + S-adenosyl-L-methionine = 2'-O-methylcytidine(1402) in 16S rRNA + S-adenosyl-L-homocysteine + H(+)
- RimM, 16S rRNA maturation factor RimM (COG0806): A4V02_RS09425 (WP_068961200.1, 179 aa)
- RsuA, 16S rRNA U516 or 23S rRNA U2605 pseudouridylate synthase RsuA (COG1187; EC 5.4.99.19): A4V02_RS04200 (WP_068960341.1, 517 aa)
  uridine(516) in 16S rRNA = pseudouridine(516) in 16S rRNA
- YbeY, 16S rRNA maturation RNase YbeY (COG0319): A4V02_RS12000 (WP_068961629.1, 146 aa)
Not found in this genome: RsmC (COG2813), IMP4 (COG2136), Nop10 (COG2260), Tsr3 (COG2042), GAR1 (COG3277), RlmE (COG0293)
